Organism: Zoysia japonica ssp. nagirizaki
Source: MapMan bin assignment (PLAZA 5.0)

Genes assigned to this bin (1):
- Zjn_sc00060.1.g00890.1.am.mkhc

MapMan bin: Protein biosynthesis > ribosome biogenesis > large ribosomal subunit (LSU) > LSU processome > pre-60S ribosomal subunit nuclear assembly > assembly factor (NSA1)
Identifier: 17.1.2.2.1.3
Parent bin: Protein biosynthesis > ribosome biogenesis > large ribosomal subunit (LSU) > LSU processome > pre-60S ribosomal subunit nuclear assembly
